A KEGG organism pathway
Organism: Porphyromonas cangingivalis (Prokaryotes > Bacteria > Bacteroidota > Porphyromonas)
Derived from the reference map by orthology, which does not show that the pathway is active here.

Reaction sequence 1 (genes listed for only part of it):
Step 1: Sulfur-carrier protein => Adenylyl-[sulfur-carrier protein]. Reaction R07459. No gene is listed for this step.
Step 2: Adenylyl-[sulfur-carrier protein] => Thiocarboxy-[sulfur-carrier protein]. Reaction R07461. No gene is listed for this step.
Step 3: New starting compound: L-Tyrosine => Iminoglycine. L-Tyrosine + S-Adenosyl-L-methionine + Reduced acceptor <=> Iminoglycine + 4-Cresol + 5'-Deoxyadenosine + L-Methionine + Acceptor (R10246, EC 4.1.99.19). Catalysed by 2-iminoacetate synthase: thiH_1 (NCTC12856_00571), thiH_3 (NCTC12856_01717).
Step 4: 1-Deoxy-D-xylulose 5-phosphate + Iminoglycine + Thiocarboxy-[sulfur-carrier protein] => 2-[(2R,5Z)-2-Carboxy-4-methylthiazol-5(2H)-ylidene]ethyl phosphate. 1-Deoxy-D-xylulose 5-phosphate + Iminoglycine + Thiocarboxy-[sulfur-carrier protein] <=> 2-[(2R,5Z)-2-Carboxy-4-methylthiazol-5(2H)-ylidene]ethyl phosphate + Sulfur-carrier protein + 2 H2O (R10247, EC 2.8.1.10). Catalysed by thiazole synthase: thiG (NCTC12856_00572).
Step 5: 2-[(2R,5Z)-2-Carboxy-4-methylthiazol-5(2H)-ylidene]ethyl phosphate => 2-(2-Carboxy-4-methylthiazol-5-yl)ethyl phosphate. Reaction R09977. No gene is listed for this step.
Step 6: New starting compound: Aminoimidazole ribotide => 4-Amino-2-methyl-5-(phosphooxymethyl)pyrimidine. Aminoimidazole ribotide + S-Adenosyl-L-methionine <=> 4-Amino-2-methyl-5-(phosphooxymethyl)pyrimidine + 5'-Deoxyadenosine + L-Methionine + Formate + CO (R03472, EC 4.1.99.17). Catalysed by phosphomethylpyrimidine synthase: thiC (NCTC12856_00574).
Step 7: 4-Amino-2-methyl-5-(phosphooxymethyl)pyrimidine => 4-Amino-5-hydroxymethyl-2-methylpyrimidine diphosphate. ATP + 4-Amino-2-methyl-5-(phosphooxymethyl)pyrimidine <=> ADP + 4-Amino-5-hydroxymethyl-2-methylpyrimidine diphosphate (R04509, EC 2.7.4.7). Catalysed by hydroxymethylpyrimidine kinase / phosphomethylpyrimidine kinase / thiamine-phosphate diphosphorylase: thiE (NCTC12856_00573).
Step 8: 4-Amino-5-hydroxymethyl-2-methylpyrimidine diphosphate + 2-(2-Carboxy-4-methylthiazol-5-yl)ethyl phosphate => Thiamin monophosphate. 4-Amino-5-hydroxymethyl-2-methylpyrimidine diphosphate + 2-(2-Carboxy-4-methylthiazol-5-yl)ethyl phosphate <=> Thiamin monophosphate + Diphosphate + CO2 (R10712, EC 2.5.1.3). Catalysed by hydroxymethylpyrimidine kinase / phosphomethylpyrimidine kinase / thiamine-phosphate diphosphorylase: thiE.
Step 9: Thiamin monophosphate => Thiamin diphosphate. ATP + Thiamin monophosphate <=> ADP + Thiamin diphosphate (R00617, EC 2.7.4.16). Catalysed by thiamine-monophosphate kinase: thiL (NCTC12856_01110).

Reaction sequence 2 (genes listed for only part of it):
Step 1: Glycine + NAD+ => ADP-5-ethyl-4-methylthiazole-2-carboxylate. Reaction R10685. No gene is listed for this step.
Step 2: ADP-5-ethyl-4-methylthiazole-2-carboxylate => 2-(2-Carboxy-4-methylthiazol-5-yl)ethyl phosphate. Reaction R10711. No gene is listed for this step.
Step 3: New starting compound: Aminoimidazole ribotide => 4-Amino-2-methyl-5-(phosphooxymethyl)pyrimidine. Reaction R03472 (thiC), as in step 6 of reaction sequence 1.
Step 4: 4-Amino-2-methyl-5-(phosphooxymethyl)pyrimidine => 4-Amino-5-hydroxymethyl-2-methylpyrimidine diphosphate. Reaction R04509 (thiE), as in step 7 of reaction sequence 1.
Step 5: 4-Amino-5-hydroxymethyl-2-methylpyrimidine diphosphate + 2-(2-Carboxy-4-methylthiazol-5-yl)ethyl phosphate => Thiamin monophosphate. Reaction R10712 (thiE), as in step 8 of reaction sequence 1.
Step 6: Thiamin monophosphate => Thiamine. Thiamin monophosphate + H2O <=> Thiamine + Orthophosphate (R02135, EC 3.1.3.1, 3.1.3.100). Catalysed by alkaline phosphatase: phoA_1 (NCTC12856_00764); ribosome biogenesis GTPase / thiamine phosphate phosphatase: rsgA (NCTC12856_00373).
Step 7: Thiamine => Thiamin diphosphate. ATP + Thiamine <=> AMP + Thiamin diphosphate (R00619, EC 2.7.6.2). Catalysed by thiamine pyrophosphokinase: NCTC12856_01468.

Reaction sequence 3 (genes listed for only part of it):
Step 1: 5-(2-Hydroxyethyl)-4-methylthiazole => 4-Methyl-5-(2-phosphooxyethyl)thiazole. Reaction R04448. No gene is listed for this step.
Step 2: New starting compound: 4-Amino-5-hydroxymethyl-2-methylpyrimidine => 4-Amino-2-methyl-5-(phosphooxymethyl)pyrimidine. ATP + 4-Amino-5-hydroxymethyl-2-methylpyrimidine <=> ADP + 4-Amino-2-methyl-5-(phosphooxymethyl)pyrimidine (R03471, EC 2.7.1.49). Catalysed by hydroxymethylpyrimidine kinase / phosphomethylpyrimidine kinase / thiamine-phosphate diphosphorylase: thiE.
Step 3: 4-Amino-2-methyl-5-(phosphooxymethyl)pyrimidine => 4-Amino-5-hydroxymethyl-2-methylpyrimidine diphosphate. Reaction R04509 (thiE), as in step 7 of reaction sequence 1.
Step 4: 4-Amino-5-hydroxymethyl-2-methylpyrimidine diphosphate + 4-Methyl-5-(2-phosphooxyethyl)thiazole => Thiamin monophosphate. 4-Amino-5-hydroxymethyl-2-methylpyrimidine diphosphate + 4-Methyl-5-(2-phosphooxyethyl)thiazole <=> Diphosphate + Thiamin monophosphate (R03223, EC 2.5.1.3). Catalysed by hydroxymethylpyrimidine kinase / phosphomethylpyrimidine kinase / thiamine-phosphate diphosphorylase: thiE.

Further reactions:
* Thiamin diphosphate => Thiamin monophosphate. Thiamin diphosphate + H2O <=> Thiamin monophosphate + Orthophosphate (R00615, EC 3.6.1.-). Catalysed by ribosome biogenesis GTPase / thiamine phosphate phosphatase: rsgA.
* Thiamin diphosphate => Thiamin triphosphate. Thiamin diphosphate + ADP <=> Thiamin triphosphate + AMP (R11319, EC 2.7.4.3). Catalysed by adenylate kinase: adk (NCTC12856_00059).
* D-Glyceraldehyde 3-phosphate + Pyruvate => 1-Deoxy-D-xylulose 5-phosphate. Pyruvate + D-Glyceraldehyde 3-phosphate <=> 1-Deoxy-D-xylulose 5-phosphate + CO2 (R05636, EC 2.2.1.7). Catalysed by 1-deoxy-D-xylulose-5-phosphate synthase: dxs (NCTC12856_01870).

This pathway is Thiamine metabolism - Porphyromonas cangingivalis.
KEGG pathway pcag00730
Class: Metabolism > Metabolism of cofactors and vitamins
